Pathway: Systemic lupus erythematosus - Cercocebus atys (sooty mangabey)
KEGG pathway caty05322
Organism: Cercocebus atys (sooty mangabey) (Eukaryotes > Animals > Mammals > Primates)
Derived from the reference map by orthology, which does not show that the pathway is active here.
Class: Human Diseases > Immune disease

[Interactions and regulation (reference wiring, genes placed by orthology)]
  105574042 [IGH] group (105574042 [IGH], 105574050 [IGH], 105574052 [IGH], 105574060 [IGH], 105574071 [IGH], 105574077 [IGH], 105574081 [IGH], 105574082 [IGH], 105574084 [IGH], 105575920 [IGH], 105575923 [IGH], 105575925 [IGH], 105576625 [IGH], 105576626 [IGH], 105577130 [IGH], 105577139 [IGH], 105577141 [IGH], 105577142 [IGH], 105577143 [IGH], 105577144 [IGH], 105577151 [IGH], 105594283 [IGH]) activates the complex of C1S + C1QA/C1QB/C1QC + C1R.
  The complex of C1S + C1QA/C1QB/C1QC + C1R activates the complex of C4A + C2.
  The complex of C4A + C2 activates C3.
  CD80/CD86 activates CD28.
  105574087 [MHC2] group (105574087 [MHC2], 105574103 [MHC2], 105575000 [MHC2], 105575001 [MHC2], 105575002 [MHC2], 105575005 [MHC2], 105575006 [MHC2], 105575013 [MHC2], 105575014 [MHC2], 105575015 [MHC2], 105575603 [MHC2], 105575604 [MHC2], 105575605 [MHC2], 105575607 [MHC2], 105576724 [MHC2], 105576725 [MHC2], 105576726 [MHC2], 105583891 [MHC2], 105585184 [MHC2], 105589122 [MHC2], 105590469 [MHC2], 105593589 [MHC2], 105600305 [MHC2], 105600307 [MHC2]) activates 105593887 [TRAV] group (105593887 [TRAV], 105584618 [TRBV], 105584628 [TRBV], 105589715 [TRBV]).
  CD40LG activates CD40.
  105574042 [IGH] group activates FCGR2A/105592899 [FCGR1A]/105589237 [FCGR3].

[Genes]
  CTSG (105600217): cathepsin G [K01319; EC 3.4.21.20]
  ELANE (105591688): neutrophil elastase isoform X1 [K01327; EC 3.4.21.37]
  C1R (105583055): complement C1r subcomponent isoform X1 [K01330; EC 3.4.21.41]
  C1S (105583054): complement C1s subcomponent [K01331; EC 3.4.21.42]
  C2 (105583240): complement C2 isoform X1 [K01332; EC 3.4.21.43]
  TNF (105573465): tumor necrosis factor [K03156]
  CD40 (105588507): tumor necrosis factor receptor superfamily member 5 isoform X1 [K03160]
  CD40LG (105592681): CD40 ligand [K03161]
  C1QA (105595018): complement C1q subcomponent subunit A [K03986]
  C1QB (105595016): complement C1q subcomponent subunit B [K03987]
  C1QC (105595017): complement C1q subcomponent subunit C [K03988]
  C4A (105583245): complement C4-A [K03989]
  C3 (105591872): complement C3 [K03990]
  C5 (105601300): complement C5 [K03994]
  C6 (105583474): complement component C6 isoform X1 [K03995]
  C7 (105583469): complement component C7 [K03996]
  C8A (105595981): complement component C8 alpha chain [K03997]
  C8B (105595979): complement component C8 beta chain isoform X1 [K03998]
  C8G (105580594): complement component C8 gamma chain [K03999]
  C9 (105583454): complement component C9 [K04000]
  IFNG (105600509): interferon gamma [K04687]
  GRIN2A (105572154): glutamate receptor ionotropic, NMDA 2A [K05209]
  GRIN2B (105585127): glutamate receptor ionotropic, NMDA 2B isoform X1 [K05210]
  CD80 (105589728): T-lymphocyte activation antigen CD80 isoform X1 [K05412]
  CD86 (105589768): T-lymphocyte activation antigen CD86 isoform X1 [K05413]
  IL10 (105576723): interleukin-10 [K05443]
  ACTN1 (105582877): alpha-actinin-1 isoform X1 [K05699]
  ACTN4 (105594457): alpha-actinin-4 isoform X1 [K05699]
  105589237: low affinity immunoglobulin gamma Fc receptor III [K06463]
  CD28 (105580070): T-cell-specific surface glycoprotein CD28 isoform X1 [K06470]
  FCGR2A (105589239): low affinity immunoglobulin gamma Fc region receptor II-a isoform X1 [K06472]
  105592899: high affinity immunoglobulin gamma Fc receptor I [K06498]
  105574087: MHC class II antigen [K06752]
  105574103: MHC class II antigen [K06752]
  105575000: MHC class II antigen [K06752]
  105575001: MHC class II antigen [K06752]
  105575002: MHC class II antigen [K06752]
  105575005: MHC class II antigen [K06752]
  105575006: MHC class II antigen [K06752]
  105575013: MHC class II antigen [K06752]
  105575014: MHC class II antigen [K06752]
  105575015: MHC class II antigen [K06752]
  105575603: MHC class II antigen [K06752]
  105575604: MHC class II antigen [K06752]
  105575605: MHC class II antigen [K06752]
  105575607: MHC class II antigen [K06752]
  105576724: MHC class II antigen [K06752]
  105576725: MHC class II antigen [K06752]
  105576726: MHC class II antigen [K06752]
  105583891: MHC class II antigen [K06752]
  105585184: MHC class II antigen [K06752]
  105589122: MHC class II antigen [K06752]
  105590469: MHC class II antigen [K06752]
  105593589: MHC class II antigen [K06752]
  105600305: MHC class II antigen [K06752]
  105600307: MHC class II antigen [K06752]
  105574042: immunoglobulin heavy chain [K06856]
  105574050: immunoglobulin heavy chain [K06856]
  105574052: immunoglobulin heavy chain [K06856]
  105574060: immunoglobulin heavy chain [K06856]
  105574071: immunoglobulin heavy chain [K06856]
  105574077: immunoglobulin heavy chain [K06856]
  105574081: immunoglobulin heavy chain [K06856]
  105574082: immunoglobulin heavy chain [K06856]
  105574084: immunoglobulin heavy chain [K06856]
  105575920: immunoglobulin heavy chain [K06856]
  105575923: immunoglobulin heavy chain [K06856]
  105575925: immunoglobulin heavy chain [K06856]
  105576625: immunoglobulin heavy chain [K06856]
  105576626: immunoglobulin heavy chain [K06856]
  105577130: immunoglobulin heavy chain [K06856]
  105577139: immunoglobulin heavy chain [K06856]
  105577141: immunoglobulin heavy chain [K06856]
  105577142: immunoglobulin heavy chain [K06856]
  105577143: immunoglobulin heavy chain [K06856]
  105577144: immunoglobulin heavy chain [K06856]
  105577151: immunoglobulin heavy chain [K06856]
  105594283: immunoglobulin heavy chain [K06856]
  TRIM21 (105578824): E3 ubiquitin-protein ligase TRIM21 [K10651; EC 2.3.2.27]
  105593887: T cell receptor alpha chain V region [K10784]
  105584618: T-cell receptor beta chain V region [K10785]
  105584628: T-cell receptor beta chain V region [K10785]
  105589715: T-cell receptor beta chain V region [K10785]
  SNRPB (105582168): small nuclear ribonucleoprotein B and B' [K11086]
  SNRPD1 (105583931): small nuclear ribonucleoprotein D1 [K11087]
  SNRPD3 (105576115): small nuclear ribonucleoprotein D3 [K11088]
  RO60 (105591220): 60 kDa SS-A/Ro ribonucleoprotein [K11089]
  SSB (105580167): lupus La protein [K11090]
  105572092: histone H2A.Z-like [K11251]
  105572636: histone H2A type 1-A [K11251]
  105572649: histone H2A type 1 [K11251]
  105572659: histone H2A type 1-C [K11251]
  105572669: histone H2A type 1 [K11251]
  105572674: histone H2A type 1-D [K11251]
  105573760: histone H2A-Bbd type 2/3 [K11251]
  105582501: histone H2AX [K11251]
  105585119: histone H2A.J [K11251]
  105590173: histone H2A type 2-C [K11251]
  105590174: histone H2A type 2-B [K11251]
  105592902: histone H2A type 2-A [K11251]
  105593168: histone H2A type 1 [K11251]
  105593171: histone H2A type 1 [K11251]
  105593175: histone H2A type 1-H-like [K11251]
  105593178: histone H2A type 1 [K11251]
  105593180: histone H2A type 1-J [K11251]
  105593193: histone H2A type 1-H [K11251]
  105593196: histone H2A type 1 [K11251]
  105596899: histone H2A.V isoform X1 [K11251]
  105597270: core histone macro-H2A.2 [K11251]
  105597695: histone H2A type 3 [K11251]
  105599793: core histone macro-H2A.1 isoform X1 [K11251]
  105584798: histone H2B-like [K11252]
  105592900: histone H2B type 2-F [K11252]
  105572650: histone H3.1 [K11253]
  H3F3A (105576930): histone H3.3 [K11253]
  H3F3B (105577718): histone H3.3 [K11253]
  105586015: histone H3.3 type 2-like [K11253]
  105598267: histone H3.3-like [K11253]
  105593174: histone H4 [K11254]
